DTDP-L-rhamnose biosynthesis in Campylobacter geochelonis

Class: Carbohydrate biosynthesis. Proteins placed by automatic annotation (unreviewed entries).

Member: dTDP-4-dehydrorhamnose 3,5-epimerase (EC 5.1.3.13). Genes: rfbC (ERS672216_01772, A0A128EL37)
  dTDP-4-dehydro-6-deoxy-alpha-D-glucose = dTDP-4-dehydro-beta-L-rhamnose [RHEA:16969]
Member: dTDP-4-dehydrorhamnose reductase (EC 1.1.1.133). Genes: rfbD (ERS672216_01773, A0A128EJM2)
  dTDP-beta-L-rhamnose + NADP(+) = dTDP-4-dehydro-beta-L-rhamnose + NADPH + H(+) [RHEA:21796]
